RNA degradation - Yersinia ruckeri YRB
KEGG pathway yru03018
Organism: Yersinia ruckeri YRB (Prokaryotes > Bacteria > Enterobacteria > Yersinia)
Projected from a reference pathway through KEGG orthologs, so not all of it need apply to this organism.
Class: Genetic Information Processing > Folding, sorting and degradation

Genes:
rppH (BD65_1229): RNA pyrophosphohydrolase [K08311; EC 3.6.1.-]
BD65_49: ribonuclease, Rne/Rng family domain protein [K08300; EC 3.1.26.12]
BD65_1781: DEAD/DEAH box helicase family protein [K03732; EC 5.6.2.7]
eno (BD65_2620): phosphopyruvate hydratase [K01689; EC 4.2.1.11]
pnp (BD65_2359): polyribonucleotide nucleotidyltransferase [K00962; EC 2.7.7.8]
BD65_3093: hypothetical protein [K11927; EC 5.6.2.7]
rnr (BD65_2301): ribonuclease R [K12573; EC 3.1.13.1]
BD65_2361: DEAD/DEAH box helicase family protein [K05592; EC 5.6.2.7]
recQ (BD65_1740): ATP-dependent DNA helicase RecQ [K03654; EC 5.6.2.4]
rho (BD65_1779): transcription termination factor Rho [K03628]
pfkA (BD65_1855): 6-phosphofructokinase [K00850; EC 2.7.1.11]
dnaK (BD65_2501): chaperone protein DnaK [K04043]
groL (BD65_2264): chaperonin GroL [K04077; EC 5.6.1.7]
hfq (BD65_2294): RNA chaperone Hfq [K03666]
ppk1 (BD65_1002): polyphosphate kinase 1 [K00937; EC 2.7.4.1]
pcnB (BD65_2600): poly(A) polymerase family protein [K00970; EC 2.7.7.19]
